Ribosome 30S subunit in Christiangramia forsetii KT0803

Genome GCF_000060345.1 (Bacteroidota); 21 of 21 orthologous groups present.

- RpsA, Ribosomal protein S1 (COG0539): GFO_RS08685 (WP_011709727.1, 620 aa)
- RpsB, Ribosomal protein S2 (COG0052): GFO_RS00660 (WP_011708061.1, 299 aa)
- RpsC, Ribosomal protein S3 (COG0092): GFO_RS13355 (WP_011710690.1, 239 aa)
- RpsD, Ribosomal protein S4 or related protein (COG0522): GFO_RS13265 (WP_011710672.1, 201 aa)
- RpsE, Ribosomal protein S5 (COG0098): GFO_RS13300 (WP_011710679.1, 174 aa)
- RpsF, Ribosomal protein S6 (COG0360): GFO_RS05215 (WP_011709001.1, 112 aa)
- RpsG, Ribosomal protein S7 (COG0049): GFO_RS13400 (WP_011710698.1, 158 aa)
- RpsH, Ribosomal protein S8 (COG0096): GFO_RS13315 (WP_011710682.1, 132 aa)
- RpsI, Ribosomal protein S9 (COG0103): GFO_RS00665 (WP_011708062.1, 128 aa)
- RpsJ, Ribosomal protein S10 (COG0051): GFO_RS13390 (WP_010519396.1, 101 aa)
- RpsK, Ribosomal protein S11 (COG0100): GFO_RS13270 (WP_011710673.1, 133 aa)
- RpsL, Ribosomal protein S12 (COG0048): GFO_RS13405 (WP_010230128.1, 124 aa)
- RpsM, Ribosomal protein S13 (COG0099): GFO_RS13275 (WP_011710674.1, 124 aa)
- RpsN, Ribosomal protein S14 (COG0199): GFO_RS13320 (WP_011710683.1, 89 aa)
- RpsO, Ribosomal protein S15P/S13E (COG0184): GFO_RS01825 (WP_011708305.1, 89 aa)
- RpsP, Ribosomal protein S16 (COG0228): GFO_RS14285 (WP_011710875.1, 198 aa)
- RpsQ, Ribosomal protein S17 (COG0186): GFO_RS13340 (WP_011710687.1, 85 aa)
- RpsR, Ribosomal protein S18 (COG0238): GFO_RS05220 (WP_011709002.1, 99 aa)
- RpsS, Ribosomal protein S19 (COG0185): GFO_RS13365 (WP_011710692.1, 92 aa)
- RpsT, Ribosomal protein S20 (COG0268): GFO_RS12865 (WP_011710590.1, 82 aa)
- RpsU, Ribosomal protein S21 (COG0828): GFO_RS11250 (WP_041250351.1, 64 aa)
